(R,R)-butane-2,3-diol biosynthesis in Rahnella sikkimica

Class: Polyol metabolism. Proteins placed by automatic annotation (unreviewed entries).

Sub-pathway: (R,R)-butane-2,3-diol from pyruvate
Step 2 of 3: acetolactate decarboxylase (EC 4.1.1.5). Genes: BV494_14045 (A0A2L1USR2)
  (2S)-2-acetolactate + H(+) = (R)-acetoin + CO2 [RHEA:21580]
